Organism: Medicago truncatula
Source: MapMan bin assignment (PLAZA 5.0)

Genes assigned to this bin (5):
Medtr1g070350, Medtr0168s0060, Medtr5g078300, Medtr7g115350, Medtr4g107310

MapMan bin: Cytoskeleton organisation > microfilament network > myosin microfilament-based motor protein activities > myosin receptor (MyoB)
Identifier: 20.2.4.3
Parent bin: Cytoskeleton organisation > microfilament network > myosin microfilament-based motor protein activities
